L-glutamate degradation via mesaconate pathway in Synergistes jonesii

Class: Amino-acid degradation. Proteins placed by automatic annotation (unreviewed entries).

Sub-pathway: acetate and pyruvate from L-glutamate
Step 2 of 4: methylaspartate ammonia-lyase (EC 4.3.1.2). Genes: EH55_12670 (A0A073ITR3)
  (2S,3S)-3-methyl-L-aspartate = mesaconate + NH4(+) [RHEA:12829]
